Secondary bile acid biosynthesis - Comamonas thiooxydans
KEGG pathway ctt00121
Organism: Comamonas thiooxydans (Prokaryotes > Bacteria > Betaproteobacteria > Comamonas)
Derived from the reference map by orthology, which does not show that the pathway is active here.
Class: Metabolism > Lipid metabolism

The secondary bile acids are derived from the primary bile acids by the enzymatic action of intestinal bacteria through the process of deconjugation and dehydroxylation. The secondary bile acids in humans include deoxycholic acid and lithocholic acid, formed from the 7alpha-dehydroxylation of cholic acid and chenodeoxycholic acid, respectively.

Genes:
* CtCNB1_1310: short-chain dehydrogenase/reductase SDR [K00076; EC 1.1.1.159]
